# Protein biosynthesis > mRNA quality control > NGD No-Go Decay > peptidyl-tRNA hydrolase (VMS1)

Organism: Anthoceros agrestis
Source: MapMan bin assignment (PLAZA 5.0)

Genes assigned to this bin (1):
- AagrBONN_evm.TU.Sc2ySwM_117.565

Identifier: 17.3.3.3
Parent bin: Protein biosynthesis > mRNA quality control > NGD No-Go Decay
